DNA replication in Paracoccus jeotgali

Class: Genetic information processing. Proteins placed by automatic annotation (unreviewed entries).

Member: ribonucleoside-diphosphate reductase (EC 1.17.4.1). Genes: nrdF (CYR75_13785, A0A2K9MHW3), CYR75_13790 (A0A2K9MHW8)
  a 2'-deoxyribonucleoside 5'-diphosphate + [thioredoxin]-disulfide + H2O = a ribonucleoside 5'-diphosphate + [thioredoxin]-dithiol [RHEA:23252]
